Hexose metabolism in Streptomyces coelicolor A3(2)

Class: Carbohydrate metabolism. Proteins placed by automatic annotation (unreviewed entries).

Member: aldose 1-epimerase (EC 5.1.3.3). Genes: SCO2407 (Q9RDN0), SCO2393 (Q9RDP4)
  alpha-D-glucose = beta-D-glucose [RHEA:10264]
